Regulon: Do018111.1 targets
Species: Dichanthelium oligosanthes
Database: PlantRegMap
Method: promoter scan with the factor's binding motif, no further support

Genes with the motif in their promoter (283):
Do000231.1 Do000249.1 Do000422.1 Do000506.1 Do000556.1 Do000588.1 Do000689.1 Do000760.1 Do001018.1 Do001114.1 Do001168.1 Do001236.1 Do001301.1 Do001328.1 Do001413.1 Do001433.1 Do001519.1 Do001613.1 Do001715.1 Do001839.1 Do002210.1 Do002255.1 Do002305.1 Do002440.1 Do002500.1
Do002545.1 Do002652.1 Do002906.1 Do002961.1 Do003047.1 Do003071.1 Do003083.1 Do003321.1 Do003563.1 Do003696.1 Do003726.1 Do003748.1 Do003870.1 Do003961.1 Do003991.1 Do004014.1 Do004017.1 Do004154.1 Do004455.1 Do004586.1 Do004734.1 Do005041.1 Do005042.1 Do005205.1 Do005293.1
Do005383.1 Do005405.1 Do005416.1 Do005530.1 Do005704.1 Do006079.1 Do006122.1 Do006231.1 Do006323.1 Do006338.1 Do006730.1 Do006924.1 Do006953.1 Do007008.1 Do007125.1 Do007641.1 Do007714.1 Do007724.1 Do007730.1 Do007732.1 Do007791.1 Do007802.1 Do007865.1 Do007881.1 Do008050.1
Do008088.1 Do008385.1 Do008400.1 Do008661.1 Do008663.1 Do008794.1 Do008851.1 Do008853.1 Do008888.1 Do008900.1 Do009345.1 Do009359.1 Do009767.1 Do009779.1 Do009803.1 Do009857.1 Do010143.1 Do010169.1 Do010171.1 Do010251.1 Do010337.1 Do010339.1 Do010470.1 Do010598.1 Do010702.1
Do011069.1 Do011298.1 Do011302.1 Do011308.1 Do011433.1 Do011669.1 Do011670.1 Do011924.1 Do011925.1 Do012009.1 Do012103.1 Do012392.1 Do012548.1 Do012724.1 Do012948.1 Do012974.1 Do013023.1 Do013392.1 Do013639.1 Do013734.1 Do013819.1 Do013887.1 Do014044.1 Do014110.1 Do014132.1
Do014192.1 Do014254.1 Do014314.1 Do014366.1 Do014644.1 Do014736.1 Do014781.1 Do014788.1 Do014809.1 Do015115.1 Do015118.1 Do015171.1 Do015297.1 Do015324.1 Do015504.1 Do015866.1 Do016074.1 Do016095.1 Do016176.1 Do016419.1 Do016482.1 Do016544.1 Do016552.1 Do016623.1 Do016642.1
Do016671.1 Do017026.1 Do017161.1 Do017269.1 Do017408.1 Do017446.1 Do017447.1 Do017448.1 Do017569.1 Do017578.1 Do017616.1 Do017624.1 Do017643.1 Do017661.1 Do017674.1 Do017705.1 Do017798.1 Do017855.1 Do017957.1 Do018020.1 Do018055.1 Do018192.1 Do018226.1 Do018541.1 Do018752.1
Do018764.1 Do018905.1 Do019000.1 Do019054.1 Do019115.1 Do019226.1 Do019454.1 Do019467.1 Do019529.1 Do019589.1 Do019653.1 Do019726.1 Do019776.1 Do019848.1 Do019903.1 Do020308.1 Do020363.1 Do020440.1 Do020479.1 Do020548.1 Do020574.1 Do020900.1 Do021007.1 Do021021.1 Do021163.1
Do021337.1 Do021403.1 Do021420.1 Do021479.1 Do021533.1 Do021791.1 Do021810.1 Do021956.1 Do022098.1 Do022295.1 Do022335.1 Do022466.1 Do022506.1 Do022989.1 Do023284.1 Do023310.1 Do023423.1 Do023443.1 Do023539.1 Do023775.1 Do023898.1 Do024058.1 Do024450.1 Do024482.1 Do024515.1
Do024524.1 Do024565.1 Do024699.1 Do024827.1 Do024943.1 Do025046.1 Do025222.1 Do025234.1 Do025324.1 Do025543.1 Do025671.1 Do025758.1 Do025802.1 Do025863.1 Do025875.1 Do026284.1 Do026376.1 Do026554.1 Do026652.1 Do026676.1 Do026752.1 Do026765.1 Do026801.1 Do026904.1 Do026976.1
Do027295.1 Do027307.1 Do027407.1 Do027419.1 Do027502.1 Do027651.1 Do028022.1 Do028036.1 Do028098.1 Do028118.1 Do028153.1 Do028174.1 Do028221.1 Do028265.1 Do028320.1 Do028423.1 Do028481.1 Do028496.1 Do028639.1 Do028643.1 Do028684.1 Do028793.1 Do028808.1 Do028888.1 Do029074.1
Do029078.1 Do029173.1 Do029311.1 Do029313.1 Do029424.1 Do029881.1 Do030044.1 Do030089.1
